Organism: Gluconacetobacter diazotrophicus PA1 5. Proteins placed by automatic annotation (unreviewed entries).

Sub-pathway: (S)-tetrahydrodipicolinate from L-aspartate
Step 1 of 4: aspartate kinase (EC 2.7.2.4). Genes: lysC (GDI1909, A9HJ44)
  L-aspartate + ATP = 4-phospho-L-aspartate + ADP [RHEA:23776]
Step 2 of 4: aspartate-semialdehyde dehydrogenase (EC 1.2.1.11). Genes: asd (GDI1407, A9HFE5)
  L-aspartate 4-semialdehyde + phosphate + NADP(+) = 4-phospho-L-aspartate + NADPH + H(+) [RHEA:24284]

Sub-pathway: LL-2,6-diaminopimelate from (S)-tetrahydrodipicolinate (succinylase route)
Step 1 of 3: 2,3,4,5-tetrahydropyridine-2,6-dicarboxylate N-succinyltransferase (EC 2.3.1.117). Genes: dapD (GDI2132, A9HKR5)
  (S)-2,3,4,5-tetrahydrodipicolinate + succinyl-CoA + H2O = (S)-2-succinylamino-6-oxoheptanedioate + CoA [RHEA:17325]
Step 3 of 3: succinyl-diaminopimelate desuccinylase (EC 3.5.1.18). Genes: GDI2703 (A9HPX9)
  N-succinyl-(2S,6S)-2,6-diaminopimelate + H2O = (2S,6S)-2,6-diaminopimelate + succinate [RHEA:22608]

Sub-pathway: DL-2,6-diaminopimelate from LL-2,6-diaminopimelate
Step 1 of 1: diaminopimelate epimerase (EC 5.1.1.7). Genes: dapF (GDI2306, A9HM33)
  (2S,6S)-2,6-diaminopimelate = meso-2,6-diaminopimelate [RHEA:15393]

Sub-pathway: L-lysine from DL-2,6-diaminopimelate
Step 1 of 1: diaminopimelate decarboxylase (EC 4.1.1.20). Genes: lysA (GDI2973, A9HRI0)
  meso-2,6-diaminopimelate + H(+) = L-lysine + CO2 [RHEA:15101]

Pathway: L-lysine biosynthesis via DAP pathway (amino-acid biosynthesis) in Gluconacetobacter diazotrophicus PA1 5.
